Pathway: Xylene degradation - Mucilaginibacter sabulilitoris
KEGG pathway msab00622
Organism: Mucilaginibacter sabulilitoris (Prokaryotes > Bacteria > Bacteroidota > Mucilaginibacter)
Derived from the reference map by orthology, which does not show that the pathway is active here.
Class: Metabolism > Xenobiotics biodegradation and metabolism

## Reactions
  4-Methylcatechol => 2-Hydroxy-5-methyl-cis,cis-muconic semialdehyde. 4-Methylcatechol + Oxygen <=> 2-Hydroxy-5-methyl-cis,cis-muconic semialdehyde (R05295, EC 1.13.11.2). Catalysed by catechol 2,3-dioxygenase: SNE25_10275.
  2-Hydroxy-5-methyl-cis,cis-muconate <=> 2-Oxo-5-methyl-cis-muconate (R05389, EC 5.3.2.6). Catalysed by 4-oxalocrotonate tautomerase: SNE25_19965, SNE25_26975.
  2,3-Dihydroxytoluene => 2-Hydroxy-6-keto-2,4-heptadienoate. 2,3-Dihydroxytoluene + Oxygen <=> 2-Hydroxy-6-keto-2,4-heptadienoate (R04089, EC 1.13.11.2). Catalysed by catechol 2,3-dioxygenase: SNE25_10275.
